# Cellular respiration > pyruvate oxidation > mitochondrial pyruvate dehydrogenase complex

Organism: Lonicera japonica
Source: MapMan bin assignment (PLAZA 5.0)

Cellular respiration > pyruvate oxidation > mitochondrial pyruvate dehydrogenase complex > component E1 heterodimer (5):
Lj3A1046T49, Lj3C1075T3, Lj5A91G47, Lj6C798T10, Lj6C834G7

Cellular respiration > pyruvate oxidation > mitochondrial pyruvate dehydrogenase complex > component E2 (3):
- Lj9A521G32
- Lj1A1031T78
- Lj3A934G29

Cellular respiration > pyruvate oxidation > mitochondrial pyruvate dehydrogenase complex > dihydrolipoamide dehydrogenase component E3 (1):
- Lj6A697T24

Cellular respiration > pyruvate oxidation > mitochondrial pyruvate dehydrogenase complex > regulation (2):
- Lj3A840G128
- Lj6A700T83

Identifier: 2.2.1
Parent bin: Cellular respiration > pyruvate oxidation
Child terms with annotated genes: Cellular respiration > pyruvate oxidation > mitochondrial pyruvate dehydrogenase complex > component E1 heterodimer (5); Cellular respiration > pyruvate oxidation > mitochondrial pyruvate dehydrogenase complex > component E2 (3); Cellular respiration > pyruvate oxidation > mitochondrial pyruvate dehydrogenase complex > dihydrolipoamide dehydrogenase component E3 (1); Cellular respiration > pyruvate oxidation > mitochondrial pyruvate dehydrogenase complex > regulation (2)
